# RNA polymerase - Candidatus Andeanibacterium colombiense
KEGG pathway acob03020
Organism: Candidatus Andeanibacterium colombiense (Prokaryotes > Bacteria > Alphaproteobacteria > Andeanibacterium)
Projected from a reference pathway through KEGG orthologs, so not all of it need apply to this organism.
Class: Genetic Information Processing > Transcription

Genes:
  rpoB (P0Y56_11810): DNA-directed RNA polymerase subunit beta [K03043; EC 2.7.7.6]
  rpoC (P0Y56_11815): DNA-directed RNA polymerase subunit beta' [K03046; EC 2.7.7.6]
  P0Y56_03725: DNA-directed RNA polymerase subunit alpha [K03040; EC 2.7.7.6]
  rpoZ (P0Y56_12235): DNA-directed RNA polymerase subunit omega [K03060; EC 2.7.7.6]
